MapMan bin: Protein modification > phosphorylation > TKL protein kinase superfamily > LRR-VI protein kinase families > protein kinase (LRR-VI-2)
Species: Quercus lobata
Database: MapMan bin assignment (PLAZA 5.0)
Identifier: 18.4.1.6.2
Parent bin: Protein modification > phosphorylation > TKL protein kinase superfamily > LRR-VI protein kinase families

Genes assigned to this bin (3):
- LOC115955904 (inactive receptor-like serine/threonine-protein kinase At2g40270)
- LOC115989939 (inactive receptor-like serine/threonine-protein kinase At2g40270)
- LOC115991794 (protein MALE DISCOVERER 2-like)
